A KEGG organism pathway
Organism: Dehalobacter sp. CF (Prokaryotes > Bacteria > Clostridia > Dehalobacter)
Projected from a reference pathway through KEGG orthologs, so not all of it need apply to this organism.

[Reactions]
  Hydrogen selenide => Selenophosphoric acid. ATP + Hydrogen selenide + H2O <=> AMP + Selenophosphoric acid + Orthophosphate (R03595, EC 2.7.9.3). Catalysed by selenide, water dikinase: DCF50_p1513.
  L-Seryl-tRNA(Sec) + Selenophosphoric acid => L-Selenocysteinyl-tRNA(Sec). L-Seryl-tRNA(Sec) + Selenophosphoric acid <=> L-Selenocysteinyl-tRNA(Sec) + Orthophosphate (R08219, EC 2.9.1.1). Catalysed by L-seryl-tRNA(Ser) seleniumtransferase: DCF50_p1515.
  Selenohomocysteine => L-Selenomethionine. Selenohomocysteine + 5-Methyltetrahydropteroyltri-L-glutamate <=> L-Selenomethionine + Tetrahydropteroyltri-L-glutamate (R09365, EC 2.1.1.13). Catalysed by 5-methyltetrahydrofolate--homocysteine methyltransferase: DCF50_p1288, DCF50_p1723.
  L-Selenomethionine => Selenomethionyl-tRNA(Met). ATP + L-Selenomethionine + tRNA(Met) <=> AMP + Diphosphate + Selenomethionyl-tRNA(Met) (R04773, EC 6.1.1.10). Catalysed by methionyl-tRNA synthetase: DCF50_p277.
  Selenite => Hydrogen selenide. Hydrogen selenide + 3 NADP+ + 3 H2O <=> Selenite + 3 NADPH + 5 H+ (R03596, EC 1.8.1.9). Catalysed by thioredoxin reductase (NADPH): DCF50_p641.
  Methylselenic acid => Methaneselenol. 2 NADPH + 2 H+ + Methylselenic acid <=> 2 NADP+ + 2 H2O + Methaneselenol (R09372, EC 1.8.1.9). Catalysed by thioredoxin reductase (NADPH): DCF50_p641.

Name of this pathway: Selenocompound metabolism - Dehalobacter sp. CF
KEGG pathway dec00450
Class: Metabolism > Metabolism of other amino acids
